AGORA2 Bacteroidetes bacterium oral taxon 272 str F0290, a genome-scale metabolic model of Bacteroidetes bacterium oral taxon 272 str F0290: subsystems with one or two reactions

- myo-inositol + Nicotinamide adenine dinucleotide -> 2-Inosose + proton + Nicotinamide adenine dinucleotide - reduced in the cytosol. inositol 2 dehydrogenase (EC 1.1.1.18), encoded by HMPREF9012_RS06580 or HMPREF9012_RS09065 or HMPREF9012_RS01240 or HMPREF9012_RS09675.
- 2-Inosose -> D-2,3-Diketo 4-deoxy-epi-inositol + Water in the cytosol. 2-Inosose dehydratase (EC 4.2.1.44), encoded by HMPREF9012_RS00335.
Subsystem: Inositol phosphate metabolism

- 4-nitrophenyl phosphate(2-) + Water -> proton + hydrogenphosphate + 4-Hydroxynitrobenzene, p-Nitrophenol in the cytosol. 4-Nitrophenyl phosphate phosphohydrolase (EC 3.1.3.1, 3.1.3.2, 3.1.3.41), encoded by HMPREF9012_RS09995 or HMPREF9012_RS00575.
Subsystem: Aminobenzoate degradation

- L-cysteinylglycine + Water -> L-cysteine + Glycine in the cytosol. Alanyl Aminopeptidase (Cys-Gly) (EC 3.4.11.1, 3.4.11.2, 3.4.11.23, 3.4.13.-, 3.4.13.18), encoded by (HMPREF9012_RS05390 or HMPREF9012_RS01760) or (HMPREF9012_RS02045 or HMPREF9012_RS07570).
- 2 Reduced glutathione + Nicotinamide adenine dinucleotide phosphate <-> Oxidized glutathione + proton + Nicotinamide adenine dinucleotide phosphate - reduced in the cytosol. glutathione disulfide reductase (EC 1.8.1.7), no gene assigned.
Subsystem: Glutathione metabolism

- L-alanine + proton + Pimeloyl-CoA <-> 8-Amino-7-oxononanoate + Carbon dioxide + Coenzyme A in the cytosol. 8-amino-7-oxononanoate synthase (EC 2.3.1.47), encoded by HMPREF9012_RS08430.
Subsystem: Biotin metabolism

- ATP + Butyrate <-> ADP + Butanoyl phosphate in the cytosol. Butyrate kinase, reversible (EC 2.7.2.7), encoded by HMPREF9012_RS08740.
- Butanoyl-CoA + hydrogenphosphate <-> Butanoyl phosphate + Coenzyme A in the cytosol. Phosphate butyryltransferase (EC 2.3.1.19), encoded by HMPREF9012_RS08735.
Subsystem: Butanoate metabolism

- 2-Carboxy-2,5-dihydro-5-oxofuran-2-acetate + proton -> 5-Oxo-4,5-dihydrofuran-2-acetate + Carbon dioxide in the cytosol. 4-carboxymuconolactone decarboxylase (EC 4.1.1.44), encoded by HMPREF9012_RS06800.
Subsystem: Benzoate degradation

- dTTP + D-Glucose 1-phosphate + proton -> dTDP-glucose(2-) + Diphosphate in the cytosol. Glucose-1-Phosphate Thymidylyltransferase (EC 2.7.7.24), encoded by HMPREF9012_RS08035 or HMPREF9012_RS00840.
- dTDP-glucose(2-) -> dTDP-4-dehydro-6-deoxy-alpha-D-glucose(2-) + Water in the cytosol. DTDPglucose 4, 6-Dehydratase (EC 4.2.1.46), encoded by HMPREF9012_RS00845 or HMPREF9012_RS08040 or HMPREF9012_RS01510.
Subsystem: Nucleotide sugar metabolism

- glycolaldehyde + Water + Nicotinamide adenine dinucleotide <-> glycolate + 2 proton + Nicotinamide adenine dinucleotide - reduced in the cytosol. Glycolaldehyde dehydrogenase (EC 1.2.1.21), encoded by HMPREF9012_RS04285.
- 2-phosphonatoglycolate(3-) + Water -> glycolate + hydrogenphosphate in the cytosol. Phosphoglycolate Phosphatase (EC 3.1.3.18), encoded by HMPREF9012_RS03850 or HMPREF9012_RS04940.
Subsystem: Glyoxylate and dicarboxylate metabolism

- ATP + L-glutamate + tRNA (Glu) -> AMP + L-Glutamyl-tRNA(Glu) + Diphosphate in the cytosol. Glutamyl-tRNA synthetase (EC 6.1.1.17), encoded by HMPREF9012_RS01535.
Subsystem: tRNA Charging

- GTP + Water -> 7,8-dihydroneopterin 3-triphosphate(4-) + Formate + proton in the cytosol. GTP Cyclohydrolase I (EC 3.5.4.16), encoded by HMPREF9012_RS10095.
Subsystem: Tetrahydrobiopterin metabolism

- Carbon dioxide + Water <-> proton + Bicarbonate in the cytosol. Carboxylic Acid Dissociation (EC 4.2.1.1), no gene assigned.
Subsystem: Miscellaneous

- proton + Nitrous oxide + Nicotinamide adenine dinucleotide - reduced -> Water + Nitrogen + Nicotinamide adenine dinucleotide in the cytosol. Nitrogen:(NAD) oxidoreductase (N2O-forming) (EC 1.7.2.4), encoded by HMPREF9012_RS05010.
Subsystem: Nitrogen metabolism

- proton + Oxaloacetate -> Carbon dioxide + Pyruvate in the cytosol. Oxaloacetate Decarboxylase (EC 1.1.1.38, 1.1.1.40, 4.1.1.-, 4.1.1.3), encoded by HMPREF9012_RS09485.
- ATP + D-glycerate -> 3-Phospho-D-glycerate + ADP + proton in the cytosol. ATP:(R)-Glycerate 3-Phosphotransferase Ec:2.7.1.31, encoded by HMPREF9012_RS08690.
Subsystem: Unassigned

- Water + Diphosphate -> proton + 2 hydrogenphosphate in the cytosol. Inorganic Diphosphatase (EC 3.6.1.1), no gene assigned.
Subsystem: Oxidative phosphorylation

- Nicotinamide adenine dinucleotide phosphate + Protein dithiol <-> proton + Nicotinamide adenine dinucleotide phosphate - reduced + Protein disulfide in the cytosol. NADPH protein-disulfide oxidoreductase, encoded by HMPREF9012_RS09950.
- Water + Peptide-L-methionine + Oxidized thioredoxin <-> Peptide-L-methionine (R)-S-oxide + Reduced thioredoxin in the cytosol. Peptide-methionine thioredoxin-disulfide S-oxidoreductase, encoded by HMPREF9012_RS05230.
Subsystem: Others

- 2 proton + 2 superoxide -> Hydrogen peroxide + O2 in the cytosol. Superoxide Dismutase (EC 1.15.1.1), encoded by HMPREF9012_RS00345.
- Hydrogen peroxide + Reduced thioredoxin -> 2 Water + Oxidized thioredoxin in the cytosol. hydrogen peroxide reductase (thioredoxin) (EC 1.11.1.7), encoded by HMPREF9012_RS05780 or HMPREF9012_RS05975.
Subsystem: ROS detoxification

- proton + Nicotinamide adenine dinucleotide phosphate - reduced + Oxidized thioredoxin <-> Nicotinamide adenine dinucleotide phosphate + Reduced thioredoxin in the cytosol. Thioredoxin reductase (EC 1.8.1.9), encoded by HMPREF9012_RS02770.
Subsystem: Sulfur metabolism

- Water + L-tryptophan -> Indole + Ammonium + Pyruvate in the cytosol. Tryptophanase (L-tryptophan) irreversible, encoded by HMPREF9012_RS02905.
Subsystem: Tryptophan metabolism